Reactions without an EC number in the metabolic network yeastnet_v8_3_4 of Saccharomyces cerevisiae (strain ATCC 204508 / S288c) (Baker's yeast) (part 6 of 9)

- (r_2848): ATP + 1-phosphatidyl-1D-myo-inositol (1-16:0, 2-18:1) => ADP + H+ + 1-phosphatidyl-1D-myo-inositol 4-phosphate (1-16:0, 2-18:1) [nucleus]. Genes: PIK1
- (r_2494): S-adenosyl-L-methionine + phosphatidylethanolamine (1-18:0, 2-18:1) => H+ + S-adenosyl-L-homocysteine + phosphatidyl-N-methylethanolamine (1-18:0, 2-18:1) [endoplasmic reticulum membrane]. Genes: CHO2 or OPI3
- (r_4269): diphosphate + H+ + 2'-deoxyribonucleoside 5'-phosphate <=> H2O + 2'-deoxyribonucleoside 5'-triphosphate [cytoplasm]. Genes: HAM1
- (r_0088): 4,5-bis(diphospho)-1D-myo-inositol tetrakisphosphate + H2O <=> 5-diphospho-1D-myo-inositol pentakisphosphate + 2 H+ + phosphate [cytoplasm]. Genes: VIP1
- (r_2528): diglyceride (1-16:0, 2-16:1) + CDP-choline => H+ + CMP + phosphatidylcholine (1-16:0, 2-16:1) [endoplasmic reticulum membrane]. Genes: CPT1 or EPT1
- (r_3147): 1-phosphatidyl-1D-myo-inositol 4-phosphate (1-18:1, 2-16:1) + H2O => 1-phosphatidyl-1D-myo-inositol (1-18:1, 2-16:1) + phosphate [cell envelope]. Genes: INP52 or INP53
- (r_0399): AMP + decanoyl-CoA + diphosphate <=> ATP + coenzyme A + decanoate [peroxisome]. Genes: FAA2
- (r_3094): H2O + 1-phosphatidyl-1D-myo-inositol 4,5-bisphosphate (1-16:0, 2-18:1) => 1D-myo-inositol 1,4,5-trisphosphate + H+ + diglyceride (1-16:0, 2-18:1) [nucleus]. Genes: PLC1
- (r_0249): 4-hydroxybenzoate + nonaprenyl diphosphate <=> diphosphate + 2 H+ + nonaprenyl 4-hydroxybenzoate [cytoplasm]. Genes: RAM2 and RAM1
- (r_4197): H+ + NAD + 2 Ferrocytochrome b5 <=> NADH + 2 Ferricytochrome b5 [mitochondrion]. Genes: MCR1 or CBR1 or PGA3
- (r_4400): H2O + alpha-maltotriose => D-glucose + maltose [extracellular region]
- (r_2126): sedoheptulose 1,7-bisphosphate => phosphate + sedoheptulose 7-phosphate [cytoplasm]. Genes: SHB17
- (r_0096): 2-acetyllactic acid + H+ + NADPH => (R)-2,3-dihydroxy-3-methylbutanoate + NADP(+) [mitochondrion]. Genes: ILV5
- (r_2262): H2O + trans-2,cis-5-dodecadienoyl-CoA => (R)-3-hydroxy-cis-dodec-5-enoyl-CoA [peroxisome]. Genes: FOX2
- (r_2330): H+ + acylglycerone phosphate (18:0) + NADPH => 1-acyl-sn-glycerol 3-phosphate (18:0) + NADP(+) [lipid particle]. Genes: AYR1
- (r_1055): 1-C-(indol-3-yl)glycerol 3-phosphate + L-serine => glyceraldehyde 3-phosphate + H2O + L-tryptophan [cytoplasm]. Genes: TRP5
- (r_2439): H+ + phosphatidate (1-18:1, 2-18:1) + CTP <=> diphosphate + CDP-diacylglycerol (1-18:1, 2-18:1) [endoplasmic reticulum membrane]. Genes: CDS1
- (r_1043): ATP + L-threonine + tRNA(Thr) => AMP + diphosphate + Thr-tRNA(Thr) [mitochondrion]. Genes: MST1
- (r_2840): ATP + 1-phosphatidyl-1D-myo-inositol (1-16:0, 2-18:1) => H+ + ADP + 1-phosphatidyl-1D-myo-inositol 4-phosphate (1-16:0, 2-18:1) [Golgi membrane]. Genes: FRQ1 and PIK1
- (r_0283): isopentenyl diphosphate + pentaprenyl diphosphate => diphosphate + hexaprenyl diphosphate [lipid particle]. Genes: RER2 or SRT1
- (r_0458): ATP + D-galactose => ADP + alpha-D-galactose 1-phosphate + H+ [cytoplasm]. Genes: GAL1
- (r_2147): H+ + NADPH + 3-oxo-octanoyl-ACP => NADP(+) + 3-hydroxyoctanoyl-ACP [mitochondrion]. Genes: OAR1
- (r_0680): H2O + L-asparagine => ammonium + L-aspartate [extracellular region]. Genes: ASP3-1 or ASP3-2 or ASP3-3 or ASP3-4
- (r_0030): (2S)-2-isopropyl-3-oxosuccinate + H+ => 4-methyl-2-oxopentanoate + carbon dioxide [mitochondrion]. Genes: BAT1
- (r_2365): H2O + phosphatidate (1-18:0, 2-18:1) => phosphate + diglyceride (1-18:0, 2-18:1) [Golgi membrane]. Genes: LPP1
- (r_3162): H2O + 1-phosphatidyl-1D-myo-inositol 4-phosphate (1-18:0, 2-16:1) => phosphate + 1-phosphatidyl-1D-myo-inositol (1-18:0, 2-16:1) [endoplasmic reticulum membrane]. Genes: SAC1
- (r_2586): H2O + cardiolipin (1-16:0, 2-16:1, 3-18:0, 4-16:1) => H+ + palmitate + monolysocardiolipin (2-16:1, 3-18:0, 4-16:1) [mitochondrion]. Genes: CLD1
- (r_0567): H+ + indole-3-pyruvate => carbon dioxide + indol-3-ylacetaldehyde [cytoplasm]. Genes: PDC1 or PDC5 or PDC6
- (r_0026): 4-methylthio-2-oxobutanoate + L-glutamate => 2-oxoglutarate + L-methionine [cytoplasm]. Genes: ARO8 or ARO9 or BAT1 or BAT2
- (r_0351): (2-amino-4-hydroxy-7,8-dihydropteridin-6-yl)methyl trihydrogen diphosphate + 4-aminobenzoate => 7,8-dihydropteroate + diphosphate [mitochondrion]. Genes: FOL1
- (r_0045): 3-hydroxy-L-kynurenine + H2O => 3-hydroxyanthranilate + L-alanine [cytoplasm]. Genes: BNA5
- (r_1039): H+ + NADPH + TRX1 disulphide => NADP(+) + TRX1 [mitochondrion]. Genes: (GLR1 and TRX3) or (TRX3 and TRR2)
- (r_4569): acetate + H+ + Hydroquinone => H2O + 4-hydroxyphenyl acetate [cytoplasm]
- (r_0148): AMP + ATP => 2 ADP [cytoplasm]. Genes: FAP7 or ADK1
- (r_0574): 1D-myo-inositol 1,4,5-trisphosphate + ATP + H+ => 1D-myo-inositol 1,4,5,6-tetrakisphosphate + ADP [nucleus]. Genes: ARG82
- (r_0267): ceramide-2 (C24) + H+ + NADPH + oxygen => ceramide-3 (C24) + H2O + NADP(+) [endoplasmic reticulum]. Genes: SCS7
- (r_4270): 2 H+ + 2 superoxide <=> hydrogen peroxide + oxygen [cytoplasm]. Genes: SOD1
- (r_2568): CDP-diacylglycerol (1-18:1, 2-16:1) + phosphatidylglycerol (1-18:0, 2-16:1) => H+ + CMP + cardiolipin (1-18:1, 2-16:1, 3-18:0, 4-16:1) [mitochondrion]. Genes: CRD1
- (r_2783): cardiolipin (1-16:0, 2-18:1, 3-16:1, 4-16:1) + 1-acylglycerophosphocholine (18:1) <=> monolysocardiolipin (1-16:0, 2-18:1, 4-16:1) + phosphatidylcholine (1-18:1, 2-16:1) [mitochondrion]. Genes: TAZ1
- (r_3175): H2O + 1-phosphatidyl-1D-myo-inositol 4-phosphate (1-18:1, 2-18:1) => phosphate + 1-phosphatidyl-1D-myo-inositol (1-18:1, 2-18:1) [Golgi membrane]. Genes: SAC1
- (r_0970): ATP + TRX1 => dATP + H2O + TRX1 disulphide [cytoplasm]. Genes: TRX2
- (r_0133): coenzyme A + fecosteryl palmitoleate <=> palmitoleoyl-CoA(4-) + fecosterol [endoplasmic reticulum membrane]. Genes: ARE1
- (r_2514): diglyceride (1-18:0, 2-16:1) + CTP => H+ + phosphatidate (1-18:0, 2-16:1) + CDP [endoplasmic reticulum membrane]. Genes: DGK1
- (r_0767): H2O + NAD => ADP-ribose + H+ + nicotinamide [nucleus]. Genes: HST1 or HST2 or HST3 or HST4 or SIR2
- (r_3197): 1-phosphatidyl-1D-myo-inositol 4,5-bisphosphate (1-16:1, 2-18:1) + H2O => 1-phosphatidyl-1D-myo-inositol 4-phosphate (1-16:1, 2-18:1) + phosphate [cell envelope]. Genes: INP51 or INP52 or INP53
- (r_1036): 4-amino-2-methyl-5-diphosphomethylpyrimidine + 4-methyl-5-(2-phosphonooxyethyl)thiazole + H+ => diphosphate + TMP [cytoplasm]. Genes: THI6
- (r_2821): ATP + 1-phosphatidyl-1D-myo-inositol (1-16:1, 2-16:1) => H+ + ADP + 1-phosphatidyl-1D-myo-inositol 4-phosphate (1-16:1, 2-16:1) [cell envelope]. Genes: LSB6 or STT4
- (r_2558): CDP-diacylglycerol (1-16:1, 2-16:1) + phosphatidylglycerol (1-16:0, 2-18:1) => H+ + CMP + cardiolipin (1-16:1, 2-16:1, 3-16:0, 4-18:1) [mitochondrion]. Genes: CRD1
- (r_2284): coenzyme A + 3-oxohexanoyl-CoA => acetyl-CoA + butanoyl-CoA [peroxisome]. Genes: POT1
- (r_2235): H2O + oleoyl-CoA => coenzyme A + H+ + oleate [peroxisome]. Genes: TES1
- (r_0655): H2O + inositol-P-ceramide D (C26) => 1D-myo-inositol 1-phosphate + ceramide-4 (C26) [endoplasmic reticulum]. Genes: ISC1
- (r_2554): CDP-diacylglycerol (1-16:1, 2-16:1) + phosphatidylglycerol (1-16:0, 2-16:1) => H+ + CMP + cardiolipin (1-16:1, 2-16:1, 3-16:0, 4-16:1) [mitochondrion]. Genes: CRD1
- (r_0672): 1-pyrroline-3-hydroxy-5-carboxylic acid + 2 H2O + NAD <=> erythro-4-hydroxy-L-glutamic acid + H+ + NADH [mitochondrion]. Genes: PUT2
- (r_2605): H2O + cardiolipin (1-16:1, 2-16:1, 3-16:0, 4-16:1) => H+ + palmitate + monolysocardiolipin (1-16:1, 2-16:1, 4-16:1) [mitochondrion]. Genes: CLD1
- (r_0104): acetoacetyl-CoA + coenzyme A <=> 2 acetyl-CoA [mitochondrion]. Genes: ERG10
- (r_2544): 3-(3-sn-phosphatidyl)-sn-glycerol 1-phosphate (1-18:0, 2-16:1) + H2O => phosphate + phosphatidylglycerol (1-18:0, 2-16:1) [mitochondrion]. Genes: GEP4
- (r_1003): sphinganine 1-phosphate => hexadecanal + O-phosphoethanolamine [endoplasmic reticulum]. Genes: DPL1
- (r_2418): stearoyl-CoA + diglyceride (1-16:1, 2-16:1) => coenzyme A + triglyceride (1-16:1, 2-16:1, 3-18:0) [lipid particle]. Genes: DGA1
- (r_0597): H2O + mannosylinositol phosphorylceramide A (C26) => ceramide-1 (C26) + mannose-1D-myo-inositol 1-phosphate [endoplasmic reticulum]. Genes: ISC1
- (r_2713): monolysocardiolipin (2-18:1, 3-16:1, 4-18:1) + phosphatidylcholine (1-16:1, 2-18:1) <=> 1-acylglycerophosphocholine (16:1) + cardiolipin (1-18:1, 2-18:1, 3-16:1, 4-18:1) [mitochondrion]. Genes: TAZ1
- (r_4295): 2 H+ + NADH + Propynoate <=> H2O + NAD + 2-Propynal [cytoplasm]. Genes: HFD1
- (r_4578): NADPH + 2-acetyllactic acid => H+ + NADP(+) + 3-hydroxy-3-methyl-2-oxobutanoate [cytoplasm]
- (r_2703): cardiolipin (1-16:1, 2-18:1, 3-16:0, 4-18:1) + 1-acylglycerophosphocholine (18:1) <=> monolysocardiolipin (2-18:1, 3-16:0, 4-18:1) + phosphatidylcholine (1-18:1, 2-16:1) [mitochondrion]. Genes: TAZ1
- (r_2251): H2O + hexadec-2-enoyl-CoA => (S)-3-hydroxypalmitoyl-CoA [peroxisome]. Genes: FOX2
- (r_0019): 2-dehydropantoate + H+ + NADPH => (R)-pantoate + NADP(+) [cytoplasm]. Genes: PAN5
- (r_4320): dolichyl phosphate + H+ + G10598 <=> Dolichyl beta-D-glucosyl phosphate + G00007 [endoplasmic reticulum]. Genes: ALG6
- (r_0228): GDP-alpha-D-mannose + N,N'-diacetylchitobiosyldiphosphodolichol => beta-D-mannosyldiacetylchitobiosyldiphosphodolichol + GDP [cytoplasm]. Genes: ALG1
- (r_2305): cis-aconitate + H2O <=> isocitrate [cytoplasm]. Genes: ACO1
- (r_1049): D-xylulose 5-phosphate + ribose-5-phosphate <=> glyceraldehyde 3-phosphate + sedoheptulose 7-phosphate [cytoplasm]. Genes: TKL1 or TKL2
- (r_2809): monolysocardiolipin (1-16:1, 2-18:1, 4-18:1) + phosphatidylcholine (1-16:1, 2-18:1) <=> 1-acylglycerophosphocholine (16:1) + cardiolipin (1-16:1, 2-18:1, 3-18:1, 4-18:1) [mitochondrion]. Genes: TAZ1
- (r_2455): CDP-diacylglycerol (1-16:1, 2-16:1) + myo-inositol => H+ + CMP + 1-phosphatidyl-1D-myo-inositol (1-16:1, 2-16:1) [endoplasmic reticulum membrane]. Genes: PIS1
- (r_0551): hydrogen peroxide + TRX1 => 2 H2O + TRX1 disulphide [mitochondrion]. Genes: PRX1 and TRX3
- (r_0521): 6-O-{2-O-[(2-aminoethyl)phosphoryl]-alpha-D-mannosyl-(1->4)-alpha-D-glucosaminyl}-O-acyl-1-phosphatidyl-1D-myo-inositol + dolichyl D-mannosyl phosphate <=> 6-O-{alpha-D-mannosyl-(1->6)-2-O-[(2-aminoethyl)phosphoryl]-alpha-D-mannosyl-(1->4)-alpha-D-glucosaminyl}-O-acyl-1-phosphatidyl-1D-myo-inositol + dolichyl phosphate [endoplasmic reticulum]. Genes: GPI18
- (r_2658): cardiolipin (1-18:1, 2-16:1, 3-16:0, 4-18:1) + 1-acylglycerophosphocholine (18:0) <=> monolysocardiolipin (2-16:1, 3-16:0, 4-18:1) + phosphatidylcholine (1-18:0, 2-18:1) [mitochondrion]. Genes: TAZ1
- (r_0601): H2O + mannosylinositol phosphorylceramide B (C26) => ceramide-2 (C26) + mannose-1D-myo-inositol 1-phosphate [endoplasmic reticulum]. Genes: ISC1
- (r_2175): H+ + NADPH + trans-tetradec-2-enoyl-CoA => myristoyl-CoA + NADP(+) [endoplasmic reticulum membrane]. Genes: TSC13
- (r_2145): H+ + NADPH + acetoacetyl-ACP => NADP(+) + 3-hydroxybutanoyl-ACP [mitochondrion]. Genes: OAR1
- (r_0820): diphosphate + orotidine 5'-(dihydrogen phosphate) <=> orotate + PRPP [cytoplasm]. Genes: URA5 or URA10
- (r_1001): putrescine + S-adenosylmethioninamine => 5'-S-methyl-5'-thioadenosine + H+ + spermidine [cytoplasm]. Genes: SPE3
- (r_3205): H2O + 1-phosphatidyl-1D-myo-inositol 4,5-bisphosphate (1-16:1, 2-18:1) => phosphate + 1-phosphatidyl-1D-myo-inositol 4-phosphate (1-16:1, 2-18:1) [cytoplasm]. Genes: INP51 or INP52 or INP53
- (r_2692): cardiolipin (1-16:1, 2-18:1, 3-18:1, 4-16:1) + 1-acylglycerophosphocholine (16:0) <=> monolysocardiolipin (2-18:1, 3-18:1, 4-16:1) + phosphatidylcholine (1-16:0, 2-16:1) [mitochondrion]. Genes: TAZ1
- (r_0479): ATP + L-glutamate + tRNA(Glu) => AMP + diphosphate + Glu-tRNA(Glu) [cytoplasm]. Genes: GUS1
- (r_2308): palmitoyl-CoA + glycerol 3-phosphate => coenzyme A + 1-acyl-sn-glycerol 3-phosphate (16:0) [endoplasmic reticulum membrane]. Genes: SCT1 or GPT2
- (r_2914): diglyceride (1-18:1, 2-16:1) + phosphatidylethanolamine (1-18:0, 2-18:1) <=> triglyceride (1-18:1, 2-16:1, 3-18:1) + 1-acylglycerophosphoethanolamine (18:0) [endoplasmic reticulum membrane]. Genes: LRO1
- (r_3163): H2O + 1-phosphatidyl-1D-myo-inositol 4-phosphate (1-18:1, 2-16:1) => phosphate + 1-phosphatidyl-1D-myo-inositol (1-18:1, 2-16:1) [endoplasmic reticulum membrane]. Genes: SAC1
- (r_0774): H+ + nicotinate + PRPP => diphosphate + nicotinic acid D-ribonucleotide [cytoplasm]. Genes: NPT1
- (r_0077): H2O + IMP => inosine + phosphate [cytoplasm]. Genes: ISN1
- (r_0599): H2O + mannosylinositol phosphorylceramide B' (C26) => ceramide-2' (C26) + mannose-1D-myo-inositol 1-phosphate [endoplasmic reticulum]. Genes: ISC1
- (r_3282): triglyceride (1-16:0, 2-18:1, 3-18:0) + H2O => H+ + stearate + diglyceride (1-16:0, 2-18:1) [lipid particle]. Genes: TGL4 or TGL5 or LDH1 or TGL3
- (r_3206): H2O + 1-phosphatidyl-1D-myo-inositol 4,5-bisphosphate (1-18:0, 2-18:1) => phosphate + 1-phosphatidyl-1D-myo-inositol 4-phosphate (1-18:0, 2-18:1) [cytoplasm]. Genes: INP51 or INP52 or INP53
- (r_2564): CDP-diacylglycerol (1-18:0, 2-16:1) + phosphatidylglycerol (1-16:0, 2-18:1) => H+ + CMP + cardiolipin (1-18:0, 2-16:1, 3-16:0, 4-18:1) [mitochondrion]. Genes: CRD1
- (r_4435): H2O + glycerol 1-phosphate => glycerol + phosphate [cytoplasm]. Genes: GPP1 or GPP2
- (r_4192): H+ + S-adenosyl-L-homocysteine + [cytochrome c]-N6-methyl-L-lysine <=> S-adenosyl-L-methionine + [cytochrome c]-L-lysine [cytoplasm]. Genes: CTM1
- (r_3258): H2O + lanosteryl palmitoleate => H+ + palmitoleate + lanosterol [lipid particle]. Genes: YEH1
- (r_3043): H2O + 1-acylglycerophosphocholine (16:1) => H+ + sn-glycero-3-phosphocholine + palmitoleate [cell envelope]. Genes: PLB1
- (r_2256): H2O + trans-oct-2-enoyl-CoA => (R)-3-hydroxyoctanoyl-CoA [peroxisome]. Genes: FOX2
- (r_0788): ADP + H2O => AMP + H+ + phosphate [cytoplasm]. Genes: YND1
- (r_2720): cardiolipin (1-16:0, 2-16:1, 3-18:1, 4-16:1) + 1-acylglycerophosphocholine (16:0) <=> monolysocardiolipin (1-16:0, 2-16:1, 4-16:1) + phosphatidylcholine (1-16:0, 2-18:1) [mitochondrion]. Genes: TAZ1
- (r_0602): H2O + mannosylinositol phosphorylceramide C (C24) => ceramide-3 (C24) + mannose-1D-myo-inositol 1-phosphate [endoplasmic reticulum]. Genes: ISC1
- (r_2521): diglyceride (1-16:1, 2-16:1) + CDP-ethanolamine => H+ + CMP + phosphatidylethanolamine (1-16:1, 2-16:1) [endoplasmic reticulum membrane]. Genes: EPT1
- (r_2196): coenzyme A + ATP + palmitate <=> palmitoyl-CoA + AMP + diphosphate [endoplasmic reticulum membrane]. Genes: FAA1 or FAA4
- (r_0649): H2O + inositol-P-ceramide B' (C26) => 1D-myo-inositol 1-phosphate + ceramide-2' (C26) [endoplasmic reticulum]. Genes: ISC1
- (r_3957): H+ <=> H+ [mitochondrion]
- (r_4390): D-glucose + methanol <=> H2O + methyl alpha-D-glucopyranoside [cytoplasm]
- (r_3034): phosphatidylcholine (1-16:0, 2-16:1) + H2O => H+ + 1-acylglycerophosphocholine (16:0) + palmitoleate [cell envelope]. Genes: PLB1
- (r_2164): H+ + 3-oxoicosanoyl-CoA + NADPH => NADP(+) + 3-hydroxyicosanoyl-CoA [endoplasmic reticulum membrane]. Genes: IFA38
- (r_2747): monolysocardiolipin (1-16:1, 2-16:1, 4-18:1) + phosphatidylcholine (1-18:1, 2-18:1) <=> 1-acylglycerophosphocholine (18:1) + cardiolipin (1-16:1, 2-16:1, 3-18:1, 4-18:1) [mitochondrion]. Genes: TAZ1
- (r_2786): cardiolipin (1-16:0, 2-18:1, 3-18:1, 4-16:1) + 1-acylglycerophosphocholine (18:0) <=> monolysocardiolipin (1-16:0, 2-18:1, 4-16:1) + phosphatidylcholine (1-18:0, 2-18:1) [mitochondrion]. Genes: TAZ1
- (r_3189): H2O + 1-phosphatidyl-1D-myo-inositol 3,5-bisphosphate (1-16:1, 2-18:1) => phosphate + 1-phosphatidyl-1D-myo-inositol 3-phosphate (1-16:1, 2-18:1) [cytoplasm]. Genes: INP52 or INP53
- (r_3093): H2O + 1-phosphatidyl-1D-myo-inositol 4,5-bisphosphate (1-18:1, 2-16:1) => 1D-myo-inositol 1,4,5-trisphosphate + H+ + diglyceride (1-18:1, 2-16:1) [nucleus]. Genes: PLC1
- (r_3300): diglyceride (1-16:0, 2-18:1) + H2O => H+ + oleate + 1-monoglyceride (16:0) [lipid particle]. Genes: TGL3
- (r_4319): 2 D-glucose <=> 2 H2O + Dextrin [cytoplasm]. Genes: IMA2
- (r_2614): H2O + cardiolipin (1-16:0, 2-18:1, 3-16:0, 4-16:1) => H+ + palmitate + monolysocardiolipin (1-16:0, 2-18:1, 4-16:1) [mitochondrion]. Genes: CLD1
- (r_0972): GTP + TRX1 => dGTP + H2O + TRX1 disulphide [cytoplasm]. Genes: TRX2
- (r_3140): H2O + 1-phosphatidyl-1D-myo-inositol 3-phosphate (1-16:0, 2-18:1) => phosphate + 1-phosphatidyl-1D-myo-inositol (1-16:0, 2-18:1) [Golgi membrane]. Genes: SAC1
- (r_4350): H2O + 2-phosphoglycolate => phosphate + glycolate [cytoplasm]
- (r_2545): 3-(3-sn-phosphatidyl)-sn-glycerol 1-phosphate (1-18:1, 2-16:1) + H2O => phosphate + phosphatidylglycerol (1-18:1, 2-16:1) [mitochondrion]. Genes: GEP4
- (r_3135): H2O + 1-phosphatidyl-1D-myo-inositol 3-phosphate (1-18:1, 2-18:1) => phosphate + 1-phosphatidyl-1D-myo-inositol (1-18:1, 2-18:1) [endoplasmic reticulum membrane]. Genes: SAC1
- (r_2664): cardiolipin (1-18:1, 2-16:1, 3-16:1, 4-18:1) + 1-acylglycerophosphocholine (16:0) <=> monolysocardiolipin (2-16:1, 3-16:1, 4-18:1) + phosphatidylcholine (1-16:0, 2-18:1) [mitochondrion]. Genes: TAZ1
- (r_2733): cardiolipin (1-16:1, 2-16:1, 3-16:1, 4-16:1) + 1-acylglycerophosphocholine (16:1) <=> monolysocardiolipin (1-16:1, 2-16:1, 4-16:1) + phosphatidylcholine (1-16:1, 2-16:1) [mitochondrion]. Genes: TAZ1
- (r_2892): diglyceride (1-16:1, 2-16:1) + phosphatidylethanolamine (1-16:0, 2-16:1) <=> triglyceride (1-16:1, 2-16:1, 3-16:1) + 1-acylglycerophosphoethanolamine (16:0) [endoplasmic reticulum membrane]. Genes: LRO1
- (r_0499): 10-formyl-THF + 5-phospho-ribosyl-glycineamide => 5'-phosphoribosyl-N-formylglycineamide + H+ + THF [cytoplasm]. Genes: ADE8
- (r_2269): 3-hydroxyoctadecanoyl-CoA + NAD => 3-oxooctadecanoyl-CoA + H+ + NADH [peroxisome]. Genes: FOX2
- (r_3057): H2O + 1-acylglycerophosphoethanolamine (18:1) => H+ + oleate + sn-glycero-3-phosphoethanolamine [cell envelope]. Genes: PLB1 or PLB2
- (r_2743): cardiolipin (1-16:1, 2-16:1, 3-16:1, 4-18:1) + 1-acylglycerophosphocholine (18:1) <=> monolysocardiolipin (1-16:1, 2-16:1, 4-18:1) + phosphatidylcholine (1-18:1, 2-16:1) [mitochondrion]. Genes: TAZ1
- (r_2257): H2O + trans-icos-2-enoyl-CoA => (R)-3-hydroxyicosanoyl-CoA [peroxisome]. Genes: FOX2
- (r_0012): 1-pyrroline-5-carboxylate + 2 H2O + NAD <=> H+ + L-glutamate + NADH [mitochondrion]. Genes: PUT2
- (r_3221): H2O + 1-phosphatidyl-1D-myo-inositol 3,5-bisphosphate (1-16:1, 2-18:1) => phosphate + 1-phosphatidyl-1D-myo-inositol 3-phosphate (1-16:1, 2-18:1) [vacuolar membrane]. Genes: FIG4 and VAC14
- (r_0170): H+ + NADH + phenylacetaldehyde => 2-phenylethanol + NAD [mitochondrion]. Genes: ADH3 or ADH4
- (r_2525): diglyceride (1-16:1, 2-18:1) + CDP-ethanolamine => H+ + CMP + phosphatidylethanolamine (1-16:1, 2-18:1) [endoplasmic reticulum membrane]. Genes: EPT1
- (r_0306): ATP + H2O + L-glutamine + UTP => ADP + CTP + 2 H+ + L-glutamate + phosphate [cytoplasm]. Genes: URA7 or URA8
- (r_3131): H2O + 1-phosphatidyl-1D-myo-inositol 3-phosphate (1-18:1, 2-16:1) => phosphate + 1-phosphatidyl-1D-myo-inositol (1-18:1, 2-16:1) [endoplasmic reticulum membrane]. Genes: SAC1
- (r_0109): acetyl-CoA + ATP + bicarbonate => ADP + H+ + malonyl-CoA + phosphate [cytoplasm]. Genes: ACC1 and BPL1
- (r_2469): H+ + phosphatidyl-L-serine (1-16:1, 2-18:1) => carbon dioxide + phosphatidylethanolamine (1-16:1, 2-18:1) [mitochondrion]. Genes: PSD1
- (r_2739): cardiolipin (1-16:1, 2-16:1, 3-18:1, 4-16:1) + 1-acylglycerophosphocholine (18:1) <=> monolysocardiolipin (1-16:1, 2-16:1, 4-16:1) + phosphatidylcholine (1-18:1, 2-18:1) [mitochondrion]. Genes: TAZ1
- (r_0650): H2O + inositol-P-ceramide B (C24) => 1D-myo-inositol 1-phosphate + ceramide-2 (C24) [endoplasmic reticulum]. Genes: ISC1
- (r_1051): alpha,alpha-trehalose 6-phosphate + H2O => phosphate + trehalose [cytoplasm]. Genes: (TPS1 and TPS2 and TPS3) or (TPS1 and TPS2 and TSL1)
- (r_3075): 1-phosphatidyl-1D-myo-inositol (1-16:1, 2-18:1) + H2O => H+ + oleate + 1-acylglycerophosphoinositol (16:1) [cell envelope]. Genes: PLB3
- (r_2378): palmitoleoyl-CoA(4-) + diglyceride (1-16:1, 2-16:1) => coenzyme A + triglyceride (1-16:1, 2-16:1, 3-16:1) [endoplasmic reticulum membrane]. Genes: ARE1 or ARE2 or DGA1
- (r_1668): bicarbonate + H+ <=> carbon dioxide + H2O [extracellular region]
- (r_3286): triglyceride (1-16:1, 2-18:1, 3-18:0) + H2O => H+ + stearate + diglyceride (1-16:1, 2-18:1) [lipid particle]. Genes: TGL4 or TGL5 or LDH1 or TGL3
- (r_0893): 2-phospho-D-glyceric acid <=> 3-phosphonato-D-glycerate(3-) [cytoplasm]. Genes: GPM1 or YOR283W
- (r_2627): cardiolipin (1-18:1, 2-16:1, 3-16:0, 4-16:1) + 1-acylglycerophosphocholine (18:1) <=> monolysocardiolipin (2-16:1, 3-16:0, 4-16:1) + phosphatidylcholine (1-18:1, 2-18:1) [mitochondrion]. Genes: TAZ1
- (r_0194): H2O + trehalose => 2 D-glucose [cytoplasm]. Genes: NTH1
- (r_0992): acetyl-CoA + L-serine => coenzyme A + O-acetyl-L-serine [cytoplasm]. Genes: (ARD1 and NAT1 and NAT2) or (NAT1 and NAT2)
- (r_0349): (S)-dihydroorotate + H2O <=> H+ + N-carbamoyl-L-aspartate [cytoplasm]. Genes: URA4
- (r_2449): CDP-diacylglycerol (1-18:1, 2-16:1) + L-serine => H+ + CMP + phosphatidyl-L-serine (1-18:1, 2-16:1) [endoplasmic reticulum membrane]. Genes: CHO1
- (r_4173): L-alanine + (sulfur carrier)-SH <=> (sulfur carrier)-H + L-cysteine [mitochondrion]. Genes: NFS1
- (r_3200): H2O + 1-phosphatidyl-1D-myo-inositol 4,5-bisphosphate (1-16:0, 2-16:1) => phosphate + 1-phosphatidyl-1D-myo-inositol 4-phosphate (1-16:0, 2-16:1) [cytoplasm]. Genes: INP51 or INP52 or INP53
- (r_2261): H2O + trans-2,cis-7-tetradecadienoyl-CoA => (R)-3-hydroxy-cis-tetradec-7-enoyl-CoA [peroxisome]. Genes: FOX2
- (r_0909): 1-(5-phosphoribosyl)-5'-AMP + H2O => 1-(5-phospho-D-ribosyl)-5-[(5-phospho-D-ribosylamino)methylideneamino]imidazole-4-carboxamide [cytoplasm]. Genes: HIS4
- (r_2826): ATP + 1-phosphatidyl-1D-myo-inositol (1-18:0, 2-18:1) => H+ + ADP + 1-phosphatidyl-1D-myo-inositol 4-phosphate (1-18:0, 2-18:1) [cell envelope]. Genes: LSB6 or STT4
- (r_3347): phosphatidate (1-18:1, 2-18:1) + ATP <=> ADP + 1,2-diacylglycerol 3-diphosphate (1-18:1, 2-18:1) [vacuolar membrane]
- (r_0284): hexaprenyl diphosphate + isopentenyl diphosphate => diphosphate + heptaprenyl diphosphate [lipid particle]. Genes: RER2 or SRT1
- (r_0697): glutathione + methylglyoxal => (R)-S-lactoylglutathione [cytoplasm]. Genes: GLO1
- (r_0100): 3-oxooctadecanoyl-CoA + coenzyme A => acetyl-CoA + palmitoyl-CoA [peroxisome]. Genes: POT1
- (r_0314): cytidine + H+ + H2O => ammonium + uridine [cytoplasm]. Genes: CDD1
- (r_3170): H2O + 1-phosphatidyl-1D-myo-inositol 4-phosphate (1-18:0, 2-16:1) => phosphate + 1-phosphatidyl-1D-myo-inositol (1-18:0, 2-16:1) [Golgi membrane]. Genes: SAC1
- (r_2657): cardiolipin (1-18:1, 2-16:1, 3-16:0, 4-18:1) + 1-acylglycerophosphocholine (16:1) <=> monolysocardiolipin (2-16:1, 3-16:0, 4-18:1) + phosphatidylcholine (1-16:1, 2-18:1) [mitochondrion]. Genes: TAZ1
- (r_2857): ATP + 1-phosphatidyl-1D-myo-inositol (1-16:1, 2-18:1) => H+ + ADP + 1-phosphatidyl-1D-myo-inositol 3-phosphate (1-16:1, 2-18:1) [vacuolar membrane]. Genes: VPS15 and VPS34
- (r_2748): cardiolipin (1-18:0, 2-16:1, 3-16:1, 4-16:1) + 1-acylglycerophosphocholine (16:0) <=> monolysocardiolipin (1-18:0, 2-16:1, 4-16:1) + phosphatidylcholine (1-16:0, 2-16:1) [mitochondrion]. Genes: TAZ1
- (r_0618): H2O + inositol-P-ceramide B' (C24) => 1D-myo-inositol 3-phosphate + ceramide-2' (C24) [mitochondrion]. Genes: ISC1
- (r_4311): 2 H+ + 2 GDP + G00006 <=> 2 GDP-alpha-D-mannose + G10526 [endoplasmic reticulum]. Genes: ALG11
- (r_2300): trans-tetradec-3-enoyl-CoA => trans-tetradec-2-enoyl-CoA [peroxisome]. Genes: ECI1
- (r_2791): cardiolipin (1-16:0, 2-18:1, 3-16:1, 4-18:1) + 1-acylglycerophosphocholine (18:1) <=> monolysocardiolipin (1-16:0, 2-18:1, 4-18:1) + phosphatidylcholine (1-18:1, 2-16:1) [mitochondrion]. Genes: TAZ1
- (r_1624): 5-formyltetrahydrofolic acid + ATP + H2O => 10-formyl-THF + ADP + H+ + phosphate [cytoplasm]. Genes: FAU1
- (r_0139): adenine + PRPP => AMP + diphosphate [cytoplasm]. Genes: APT1 or APT2
- (r_3270): triglyceride (1-16:1, 2-16:1, 3-18:0) + H2O => H+ + stearate + diglyceride (1-16:1, 2-16:1) [lipid particle]. Genes: TGL4 or TGL5 or LDH1 or TGL3
- (r_4222): ATP + alpha-D-Galactose => ADP + alpha-D-galactose 1-phosphate + H+ [cytoplasm]. Genes: GAL3
- (r_2334): palmitoleoyl-CoA(4-) + 1-acyl-sn-glycerol 3-phosphate (16:1) => coenzyme A + phosphatidate (1-16:1, 2-16:1) [endoplasmic reticulum membrane]. Genes: ALE1
- (r_0766): ATP + NAD => ADP + H+ + NADP(+) [mitochondrion]. Genes: POS5 or UTR1 or YEF1
- (r_2628): cardiolipin (1-16:1, 2-16:1, 3-16:1, 4-16:1) + 1-acylglycerophosphocholine (16:0) <=> monolysocardiolipin (2-16:1, 3-16:1, 4-16:1) + phosphatidylcholine (1-16:0, 2-16:1) [mitochondrion]. Genes: TAZ1
- (r_0882): N-acetyl-alpha-D-glucosamine 1-phosphate <=> N-acetyl-D-glucosamine 6-phosphate [cytoplasm]. Genes: PCM1
- (r_2029): ATP + pyridoxine => ADP + H+ + pyridoxine 5'-phosphate [cytoplasm]. Genes: BUD16
- (r_0674): 2-oxoglutarate + L-alanine <=> L-glutamate + pyruvate [mitochondrion]. Genes: ALT1
- (r_0769): AMP + diphosphate + H+ + L-glutamate + NAD <=> ATP + deamido-NAD(+) + H2O + L-glutamine [nucleus]. Genes: QNS1
- (r_0718): (S)-malate + NAD => carbon dioxide + NADH + pyruvate [mitochondrion]. Genes: MAE1
- (r_2504): S-adenosyl-L-methionine + phosphatidyl-N,N-dimethylethanolamine (1-16:0, 2-16:1) => H+ + S-adenosyl-L-homocysteine + phosphatidylcholine (1-16:0, 2-16:1) [endoplasmic reticulum membrane]. Genes: OPI3
- (r_0140): adenosine + H+ + H2O => ammonium + inosine [cytoplasm]. Genes: AAH1
- (r_0343/r_0920): ceramide-2 (C26) <=> cerotic acid + phytosphingosine [endoplasmic reticulum]. Genes: DIT2 or YDC1
- (r_4248): ammonium + pyruvate <=> D-Serine [cytoplasm]. Genes: DSD1
- (r_0345): dihydrofolic acid + H+ + NADPH => NADP(+) + THF [mitochondrion]. Genes: DFR1
- (r_0146): 7,8-diaminononanoate + S-adenosyl-4-methylthio-2-oxobutanoate <=> 8-amino-7-oxononanoate + S-adenosyl-L-methionine [cytoplasm]. Genes: BIO3
- (r_3028): H2O + phosphatidylcholine (1-18:0, 2-18:1) => H+ + oleate + 1-acylglycerophosphocholine (18:0) [endoplasmic reticulum membrane]. Genes: NTE1
- (r_2200): coenzyme A + ATP + laurate <=> diphosphate + AMP + lauroyl-CoA [lipid particle]. Genes: FAA1
- (r_0165): acetaldehyde + H+ + NADH => ethanol + NAD [mitochondrion]. Genes: ADH3 or ADH4
- (r_4184): 2 pyruvate <=> 4-hydroxy-4-methyl-2-oxoglutarate [cytoplasm]. Genes: YER010C
- (r_4355): 2-oxobutanoate + L-glutamate <=> 2-oxoglutarate + 2-aminobutanoate [cytoplasm]
- (r_0301): acetyl-CoA + H2O + oxaloacetate => citrate + coenzyme A + H+ [peroxisome]. Genes: CIT2
- (r_3267): triglyceride (1-16:0, 2-16:1, 3-18:1) + H2O => H+ + oleate + diglyceride (1-16:0, 2-16:1) [lipid particle]. Genes: TGL4 or TGL5 or LDH1 or TGL3
- (r_3969): 1000 1-phosphatidyl-1D-myo-inositol (1-18:0, 2-18:1) => 865.135862 1-phosphatidyl-1D-myo-inositol backbone + 284.48264 C18:0 chain + 282.46676 C18:1 chain [cytoplasm]
- (r_4212): D-ribulose 5-phosphate + glyceraldehyde 3-phosphate + L-glutamine <=> H+ + 3 H2O + L-glutamate + phosphate + pyridoxal 5'-phosphate [cytoplasm]. Genes: SNZ2 or SNZ3
- (r_2911): diglyceride (1-18:1, 2-16:1) + phosphatidylethanolamine (1-18:1, 2-16:1) <=> triglyceride (1-18:1, 2-16:1, 3-16:1) + 1-acylglycerophosphoethanolamine (18:1) [endoplasmic reticulum membrane]. Genes: LRO1
- (r_4573): coenzyme A + NAD + 3-oxopropanoate => acetyl-CoA + carbon dioxide + NADH [cytoplasm]
- (r_4296): 3 H+ + NADH + D-Glucarate <=> 2 H2O + NAD + D-Glucuronolactone [cytoplasm]. Genes: HFD1
- (r_2461): CDP-diacylglycerol (1-18:1, 2-18:1) + myo-inositol => H+ + CMP + 1-phosphatidyl-1D-myo-inositol (1-18:1, 2-18:1) [endoplasmic reticulum membrane]. Genes: PIS1
- (r_4287): ATP + beta-D-Fructose => ADP + H+ + beta-D-Fructose 6-phosphate [cytoplasm]. Genes: NGK1
- (r_0505): dihydrolipoamide + NAD => H+ + lipoamide + NADH [mitochondrion]. Genes: (LPD1 and GCV3 and GCV2 and GCV1) or (LPD1 and KGD1 and KGD2)
- (r_3036): H2O + phosphatidylcholine (1-18:0, 2-16:1) => H+ + palmitoleate + 1-acylglycerophosphocholine (18:0) [cell envelope]. Genes: PLB1
- (r_0511): glycogen + phosphate => D-glucose 1-phosphate [cytoplasm]. Genes: GPH1
- (r_1617): dTMP + H2O => phosphate + thymidine [cytoplasm]
- (r_2785): cardiolipin (1-16:0, 2-18:1, 3-18:1, 4-16:1) + 1-acylglycerophosphocholine (16:1) <=> monolysocardiolipin (1-16:0, 2-18:1, 4-16:1) + phosphatidylcholine (1-16:1, 2-18:1) [mitochondrion]. Genes: TAZ1
- (r_2864): ATP + 1-phosphatidyl-1D-myo-inositol 4-phosphate (1-16:0, 2-18:1) => ADP + H+ + 1-phosphatidyl-1D-myo-inositol 4,5-bisphosphate (1-16:0, 2-18:1) [nucleus]. Genes: MSS4
- (r_2176): H+ + NADPH + trans-hexadec-2-enoyl-CoA => palmitoyl-CoA + NADP(+) [endoplasmic reticulum membrane]. Genes: TSC13
- (r_0443): formaldehyde + glutathione + NAD => H+ + NADH + S-formylglutathione [cytoplasm]. Genes: SFA1
- (r_0791): H2O + UDP => H+ + phosphate + UMP [Golgi apparatus]. Genes: GDA1
- (r_0346): 7,8-dihydropteroate + ATP + L-glutamate => ADP + dihydrofolic acid + H+ + phosphate [cytoplasm]. Genes: FOL3
- (r_4307): H+ + NADH + Farnesoic acid <=> H2O + NAD + 2-trans,6-trans-Farnesal [cytoplasm]. Genes: HFD1
- (r_0400): AMP + diphosphate + lauroyl-CoA <=> ATP + coenzyme A + laurate [peroxisome]. Genes: FAA2
- (r_2610): H2O + cardiolipin (1-18:0, 2-16:1, 3-16:0, 4-18:1) => H+ + palmitate + monolysocardiolipin (1-18:0, 2-16:1, 4-18:1) [mitochondrion]. Genes: CLD1
- (r_0936): H2O + N(1)-acetylspermine + oxygen => 3-aminopropanal + hydrogen peroxide + N(1)-acetylspermidine [cytoplasm]. Genes: FMS1
- (r_0724): 10-formyl-THF + H+ <=> 5,10-methenyl-THF + H2O [mitochondrion]. Genes: MIS1
- (r_3103): H2O + phosphatidylglycerol (1-16:1, 2-18:1) => H+ + glycerol 3-phosphate + diglyceride (1-16:1, 2-18:1) [mitochondrion]. Genes: PGC1
- (r_2832): ATP + 1-phosphatidyl-1D-myo-inositol (1-16:0, 2-18:1) => H+ + ADP + 1-phosphatidyl-1D-myo-inositol 4-phosphate (1-16:0, 2-18:1) [vacuolar membrane]. Genes: LSB6
- (r_0015): 2,5-diamino-4-hydroxy-6-(5-phosphoribosylamino)pyrimidine + H+ + NADPH => 2,5-diamino-6-(5-phosphono)ribitylamino-4(3H)-pyrimidinone + NADP(+) [cytoplasm]. Genes: RIB7
- (r_4317): D-fructose + D-glucose <=> H2O + sucrose [cytoplasm]. Genes: IMA2
- (r_2583): CDP-diacylglycerol (1-16:1, 2-18:1) + phosphatidylglycerol (1-16:1, 2-18:1) => H+ + CMP + cardiolipin (1-16:1, 2-18:1, 3-16:1, 4-18:1) [mitochondrion]. Genes: CRD1
- (r_0958): ATP + bicarbonate + pyruvate => ADP + H+ + oxaloacetate + phosphate [cytoplasm]. Genes: PYC1 or PYC2
- (r_1037): hydrogen peroxide + TRX1 => 2 H2O + TRX1 disulphide [nucleus]. Genes: (DOT5 and TRX1) or (DOT5 and TRX2)
- (r_1010): H+ + NADH + oxygen + squalene => (S)-2,3-epoxysqualene + H2O + NAD [endoplasmic reticulum]. Genes: ERG1
- (r_2404): palmitoyl-CoA + diglyceride (1-18:0, 2-16:1) => coenzyme A + triglyceride (1-18:0, 2-16:1, 3-16:0) [lipid particle]. Genes: DGA1
- (r_4216): FMN + H2O <=> phosphate + riboflavin [cytoplasm]. Genes: DIA3
- (r_2423): stearoyl-CoA + diglyceride (1-18:1, 2-18:1) => coenzyme A + triglyceride (1-18:1, 2-18:1, 3-18:0) [lipid particle]. Genes: DGA1
- (r_0238): 4alpha-methylzymosterol + H+ + NADPH + oxygen => H2O + NADP(+) + zymosterol intermediate 1a [cytoplasm]. Genes: ERG25
- (r_2155): malonyl-CoA + H+ + myristoyl-CoA => carbon dioxide + coenzyme A + 3-oxopalmitoyl-CoA [endoplasmic reticulum membrane]. Genes: ELO1
- (r_2462): coenzyme A + 1-phosphatidyl-1D-myo-inositol (1-18:0, 2-16:1) <=> stearoyl-CoA + sn-2-acyl-1-lysophosphatidylinositol (16:1) [endoplasmic reticulum membrane]. Genes: CST26
- (r_1031): 5,6,7,8-tetrahydrofolyl-L-glutamic acid + ADP + H+ + phosphate <=> ATP + L-glutamate + THF [cytoplasm]. Genes: RMA1 or MET7
- (r_4490): H+ + NADPH + L-xylulose <=> NADP(+) + xylitol [cytoplasm]
- (r_3329): H2O + phosphatidylethanolamine (1-16:1, 2-18:1) => H+ + oleate + 1-acylglycerophosphoethanolamine (16:1) [lipid particle]. Genes: TGL4
- (r_1066): ATP + L-tyrosine + tRNA(Tyr) => AMP + diphosphate + Tyr-tRNA(Tyr) [cytoplasm]. Genes: TYS1
- (r_2962): diglyceride (1-16:1, 2-16:1) + phosphatidylcholine (1-18:0, 2-18:1) <=> triglyceride (1-16:1, 2-16:1, 3-18:1) + 1-acylglycerophosphocholine (18:0) [endoplasmic reticulum membrane]. Genes: LRO1
- (r_2488): phosphatidylethanolamine (1-16:0, 2-16:1) + S-adenosyl-L-methionine => H+ + S-adenosyl-L-homocysteine + phosphatidyl-N-methylethanolamine (1-16:0, 2-16:1) [endoplasmic reticulum membrane]. Genes: CHO2 or OPI3
- (r_3317): H2O + phosphatidylcholine (1-16:1, 2-16:1) => H+ + palmitoleate + 1-acylglycerophosphocholine (16:1) [lipid particle]. Genes: TGL4
- (r_0221): ATP + L-aspartate + tRNA(Asp) => AMP + Asp-tRNA(Asp) + diphosphate [mitochondrion]. Genes: MSD1
- (r_2607): H2O + cardiolipin (1-16:1, 2-16:1, 3-16:0, 4-18:1) => H+ + palmitate + monolysocardiolipin (1-16:1, 2-16:1, 4-18:1) [mitochondrion]. Genes: CLD1
- (r_0294): diphosphate + heptadecaprenyl diphosphate <=> hexadecaprenyl diphosphate + isopentenyl diphosphate [lipid particle]. Genes: RER2 or SRT1
- (r_2905): diglyceride (1-18:0, 2-16:1) + phosphatidylethanolamine (1-16:1, 2-18:1) <=> triglyceride (1-18:0, 2-16:1, 3-18:1) + 1-acylglycerophosphoethanolamine (16:1) [endoplasmic reticulum membrane]. Genes: LRO1
- (r_2956): diglyceride (1-16:1, 2-16:1) + phosphatidylcholine (1-16:0, 2-16:1) <=> triglyceride (1-16:1, 2-16:1, 3-16:1) + 1-acylglycerophosphocholine (16:0) [endoplasmic reticulum membrane]. Genes: LRO1
- (r_4572): 2-oxoglutarate + beta-alanine <=> L-glutamate + 3-oxopropanoate [cytoplasm]
- (r_2114): 2-amino-3-carboxymuconate-6-semialdehyde => H2O + quinolinate [cytoplasm]
- (r_0468): ATP + L-glutamate => ADP + L-gamma-glutamyl phosphate [cytoplasm]. Genes: PRO1
- (r_2896): diglyceride (1-16:1, 2-16:1) + phosphatidylethanolamine (1-16:0, 2-18:1) <=> triglyceride (1-16:1, 2-16:1, 3-18:1) + 1-acylglycerophosphoethanolamine (16:0) [endoplasmic reticulum membrane]. Genes: LRO1
- (r_3081): H2O + 1-acylglycerophosphoinositol (18:1) => H+ + oleate + 1-(sn-glycero-3-phospho)-1D-myo-inositol [cell envelope]. Genes: PLB3
- (r_0003): (R)-acetoin + H+ + NADH <=> (R,R)-2,3-butanediol + NAD [cytoplasm]. Genes: BDH1
- (r_0635): H2O + mannosylinositol phosphorylceramide D (C26) => ceramide-4 (C26) + mannose-1D-myo-inositol 1-phosphate [mitochondrion]. Genes: ISC1
- (r_2332): palmitoleoyl-CoA(4-) + 1-acyl-sn-glycerol 3-phosphate (16:0) => coenzyme A + phosphatidate (1-16:0, 2-16:1) [endoplasmic reticulum membrane]. Genes: ALE1
- (r_1614): dAMP + H2O => 2'-deoxyadenosine + phosphate [cytoplasm]
- (r_0673): erythro-4-hydroxy-L-glutamic acid + 2 H+ + NADH <=> H2O + L-4-hydroxyglutamic semialdehyde + NAD [mitochondrion]. Genes: PUT2
- (r_2503): S-adenosyl-L-methionine + phosphatidyl-N-methylethanolamine (1-18:1, 2-18:1) => H+ + S-adenosyl-L-homocysteine + phosphatidyl-N,N-dimethylethanolamine (1-18:1, 2-18:1) [endoplasmic reticulum membrane]. Genes: OPI3
- (r_0259): ceramide-1 (C24) + H+ + NADPH + oxygen => ceramide-2 (C24) + H2O + NADP(+) [endoplasmic reticulum]. Genes: SUR2
- (r_0775): H+ + nicotinate + PRPP => diphosphate + nicotinic acid D-ribonucleotide [mitochondrion]. Genes: NPT1
- (r_2476): H+ + phosphatidyl-L-serine (1-16:0, 2-18:1) => carbon dioxide + phosphatidylethanolamine (1-16:0, 2-18:1) [Golgi membrane]. Genes: PSD2
- (r_2447): CDP-diacylglycerol (1-16:1, 2-16:1) + L-serine => H+ + CMP + phosphatidyl-L-serine (1-16:1, 2-16:1) [endoplasmic reticulum membrane]. Genes: CHO1
- (r_0061): (2R,3S)-3-isopropylmalate + NAD => (2S)-2-isopropyl-3-oxosuccinate + H+ + NADH [cytoplasm]. Genes: LEU2
- (r_4584): ATP + coenzyme A + (9Z,12Z)-octadecadienoate => AMP + diphosphate + trans-2,cis-9-octadecadienoyl-CoA [cytoplasm]
- (r_0570): H2O + IMP <=> phosphoribosyl-formamido-carboxamide [cytoplasm]. Genes: ADE16 or ADE17
- (r_3273): triglyceride (1-18:0, 2-16:1, 3-16:1) + H2O => H+ + palmitoleate + diglyceride (1-18:0, 2-16:1) [lipid particle]. Genes: TGL4 or TGL5 or LDH1 or TGL3
- (r_2410): palmitoleoyl-CoA(4-) + diglyceride (1-16:1, 2-16:1) => coenzyme A + triglyceride (1-16:1, 2-16:1, 3-16:1) [lipid particle]. Genes: DGA1
- (r_0437): 2 ferrocytochrome c + hydrogen peroxide => 2 ferricytochrome c + 2 H2O [mitochondrion]. Genes: (CCP1 and CYC1) or (CCP1 and CYC7)
- (r_2727): cardiolipin (1-16:0, 2-16:1, 3-16:1, 4-18:1) + 1-acylglycerophosphocholine (18:1) <=> monolysocardiolipin (1-16:0, 2-16:1, 4-18:1) + phosphatidylcholine (1-18:1, 2-16:1) [mitochondrion]. Genes: TAZ1
- (r_1665): bicarbonate + H+ <=> carbon dioxide + H2O [nucleus]
- (r_0703): (5S,6S)-di-HETE <=> H2O + leukotriene A4 [cytoplasm]. Genes: LAP2
- (r_4388): H2O + 2',3'-cyclic CMP => H+ + cytidine 2'-phosphate [cytoplasm]
- (r_4310): 2 H+ + 2 GDP + G10526 <=> 2 GDP-alpha-D-mannose + G00005 [endoplasmic reticulum]. Genes: ALG11
